Gut microbiome atlas model msp_1032: Propanoate metabolism
Organism: unclassified Clostridiales 6 (metagenomic species pangenome msp_1032)
12 reactions.
The model file names no subsystems; reactions are grouped by the subsystem or pathway that their identifiers have in BiGG, VMH, KEGG or MetaCyc, so a group may be only a fragment of its pathway.

1. Propinol adenylate:CoA ligase (AMP-forming) (rxn00675), EC 6.2.1.1, 6.2.1.17
   CoA + Propionyladenylate → AMP + Propionyl-CoA  (cytosol)

2. acetyl-CoA:phosphate acetyltransferase (rxn00670), EC 2.3.1.8
   Phosphate + H+ + Propionyl-CoA ⇌ CoA + Propionyl phosphate  (cytosol)

3. ATP:acetate phosphotransferase (rxn00985), EC 2.7.2.1, 2.7.2.15
   ADP + Propionyl phosphate → ATP + H+ + Propionate  (cytosol)

4. Acetyl-CoA:propanoate CoA-transferase (rxn01056), EC 2.8.3.1
   Propionate + Lactoyl-CoA ⇌ Propionyl-CoA + L-Lactate  (cytosol)

5. Propanoyl-CoA:(acceptor) 2,3-oxidoreductase (rxn06691), EC 1.3.99.3
   Propionyl-CoA + Electron-transferring flavoprotein ⇌ Acrylyl-CoA + Reduced electron-transferring flavoprotein  (cytosol)

6. 2-oxobutanoate:ferredoxin 2-oxidoreductase (CoA-propanoylating) (rxn14178), EC 1.2.7.1, 1.2.7.2
   CoA + 2-Oxobutyrate + 2 Oxidizedferredoxin ⇌ CO2 + 2 H+ + Propionyl-CoA + 2 Reducedferredoxin  (cytosol)

7. 2-Hydroxybutyrate:NAD+ oxidoreductase (rxn00741), EC 1.1.1.27
   NADH + H+ + 2-Oxobutyrate → NAD + 2-Hydroxybutyrate  (cytosol)

8. Glycerone-phosphate phospho-lyase (rxn00748), EC 4.2.3.3
   Glycerone-phosphate → Phosphate + H+ + 2-Oxopropanal  (cytosol)

9. Propanoate:CoA ligase (AMP-forming) (rxn00986), EC 6.2.1.1, 6.2.1.17
   PPi + Propionyladenylate → ATP + H+ + Propionate  (cytosol)

10. Acetoacetyl-CoA:acetate CoA-transferase (rxn00990), EC 2.8.3.8
   Acetate + Acetoacetyl-CoA ⇌ Acetyl-CoA + Acetoacetate  (cytosol)

11. Propane-1,3-diol:NAD+ 1-oxidoreductase (rxn01710), EC 1.1.1.202
   NADH + H+ + Propanal → NAD + Optal  (cytosol)

12. Acetyl-CoA:formate C-acetyltransferase (rxn04794), EC 2.3.1.54
   CoA + 2-Oxobutyrate → Formate + Propionyl-CoA  (cytosol)